ADM
Organism: Equus caballus

Receptors in cell-cell communication lists:
- CALCR: listed by ConnectomeDB2025; inferred from the human pair; PMID 12565884
- CALCRL: listed by ConnectomeDB2025; inferred from the human pair; PMID 7592696, 9620797
- MRGPRX2: listed by ConnectomeDB2025; inferred from the human pair; PMID 15823563, 16111673
- RAMP1: listed by ConnectomeDB2025; inferred from the human pair; PMID 30139742
- RAMP2: listed by ConnectomeDB2025; inferred from the human pair; PMID 10342881, 12565884, 15692146, 30139742, 9620797
- RAMP3: listed by ConnectomeDB2025; inferred from the human pair; PMID 12565884, 14712479, 15692146, 27013657, 30139742